Organism: Buttiauxella izardii. Proteins placed by automatic annotation (unreviewed entries).

Member: N-acetylmuramic acid 6-phosphate etherase (EC 4.2.1.126). Genes: murQ (D6029_09495, A0A3A5JRX7)
  N-acetyl-D-muramate 6-phosphate + H2O = N-acetyl-D-glucosamine 6-phosphate + (R)-lactate [RHEA:26410]

Pathway: N-acetylmuramate degradation (amino-sugar metabolism) in Buttiauxella izardii.
